IMP biosynthesis via de novo pathway in Peromyscus maniculatus bairdii

Class: Purine metabolism. Proteins placed by automatic annotation (unreviewed entries).

Sub-pathway: 5-amino-1-(5-phospho-D-ribosyl)imidazole from N(2)-formyl-N(1)-(5-phospho-D-ribosyl)glycinamide
Step 2 of 2: phosphoribosylformylglycinamidine cyclo-ligase (EC 6.3.3.1); phosphoribosylamine--glycine ligase (EC 6.3.4.13); phosphoribosylglycinamide formyltransferase 1 (EC 2.1.2.2). Genes: Gart (A0A6I9LWR6)
  2-formamido-N(1)-(5-O-phospho-beta-D-ribosyl)acetamidine + ATP = 5-amino-1-(5-phospho-beta-D-ribosyl)imidazole + ADP + phosphate + H(+) [RHEA:23032]
  5-phospho-beta-D-ribosylamine + glycine + ATP = N(1)-(5-phospho-beta-D-ribosyl)glycinamide + ADP + phosphate + H(+) [RHEA:17453]
  N(1)-(5-phospho-beta-D-ribosyl)glycinamide + (6R)-10-formyltetrahydrofolate = N(2)-formyl-N(1)-(5-phospho-beta-D-ribosyl)glycinamide + (6S)-5,6,7,8-tetrahydrofolate + H(+) [RHEA:15053]

Sub-pathway: 5-amino-1-(5-phospho-D-ribosyl)imidazole-4-carboxamide from 5-amino-1-(5-phospho-D-ribosyl)imidazole-4-carboxylate
Step 1 of 2: phosphoribosylaminoimidazolesuccinocarboxamide synthase (EC 6.3.2.6); phosphoribosylaminoimidazole carboxylase (EC 4.1.1.21). Genes: ENSPEMG00000001745.2 (A0A8C8VRX6)
  5-amino-1-(5-phospho-D-ribosyl)imidazole-4-carboxylate + L-aspartate + ATP = (2S)-2-[5-amino-1-(5-phospho-beta-D-ribosyl)imidazole-4-carboxamido]succinate + ADP + phosphate + 2 H(+) [RHEA:22628]
  5-amino-1-(5-phospho-D-ribosyl)imidazole-4-carboxylate + H(+) = 5-amino-1-(5-phospho-beta-D-ribosyl)imidazole + CO2 [RHEA:10792]
Step 2 of 2: adenylosuccinate lyase (EC 4.3.2.2). Genes: Adsl (A0A8C8TU16)
  N(6)-(1,2-dicarboxyethyl)-AMP = fumarate + AMP [RHEA:16853]
  (2S)-2-[5-amino-1-(5-phospho-beta-D-ribosyl)imidazole-4-carboxamido]succinate = 5-amino-1-(5-phospho-beta-D-ribosyl)imidazole-4-carboxamide + fumarate [RHEA:23920]
Step 2 of 2: adenylosuccinate lyase (EC 4.3.2.2). Genes: Adsl (A0A8C8TT54)
  (2S)-2-[5-amino-1-(5-phospho-beta-D-ribosyl)imidazole-4-carboxamido]succinate = 5-amino-1-(5-phospho-beta-D-ribosyl)imidazole-4-carboxamide + fumarate [RHEA:23920]
  N(6)-(1,2-dicarboxyethyl)-AMP = fumarate + AMP [RHEA:16853]

Sub-pathway: IMP from 5-formamido-1-(5-phospho-D-ribosyl)imidazole-4-carboxamide
Step 1 of 1: IMP cyclohydrolase (EC 3.5.4.10); phosphoribosylaminoimidazolecarboxamide formyltransferase (EC 2.1.2.3). Genes: Atic (A0A6I9L376)
  IMP + H2O = 5-formamido-1-(5-phospho-D-ribosyl)imidazole-4-carboxamide [RHEA:18445]
  (6R)-10-formyltetrahydrofolate + 5-amino-1-(5-phospho-beta-D-ribosyl)imidazole-4-carboxamide = 5-formamido-1-(5-phospho-D-ribosyl)imidazole-4-carboxamide + (6S)-5,6,7,8-tetrahydrofolate [RHEA:22192]
  10-formyldihydrofolate + 5-amino-1-(5-phospho-beta-D-ribosyl)imidazole-4-carboxamide = 5-formamido-1-(5-phospho-D-ribosyl)imidazole-4-carboxamide + 7,8-dihydrofolate [RHEA:59144]

Sub-pathway: N(1)-(5-phospho-D-ribosyl)glycinamide from 5-phospho-alpha-D-ribose 1-diphosphate
Step 1 of 2: amidophosphoribosyltransferase (EC 2.4.2.14). Genes: Ppat (A0A6I9MNF8)
  5-phospho-beta-D-ribosylamine + L-glutamate + diphosphate = 5-phospho-alpha-D-ribose 1-diphosphate + L-glutamine + H2O [RHEA:14905]

Not placed at a step:
Other members. Genes: Pfas (A0A6I9L5M5), ENSPEMG00000028078.1 (A0A8C8UK57), ENSPEMG00000028408.1 (A0A8C8UML9)
